Organism: Helicobacter bilis ATCC 43879
Category: Metabolite Pathway / Metabolic
Propagated by homology from SMP0002104

Summary:
NADH dehydrogenase and nitrate reductase can form the anaerobic respiratory chain that can be used for transferring electrons from NADH to nitrate with proton-motive force across cytoplasmic membrane. In E. coli K-12, NDH-I and NDH-II is the two energy conserving NADH dehydrogenases that do not contribute to proton gradient; but both of the enzymes are involved in anaerobic nitrate respiration. NDH-I might be acted as proton pump for translocating 4H+ per NADH oxidised (2e-). In E. coli K-12, there are also two energy conserving (H+/e- = 1) nitrate reductases (nitrate reductase A (NRA) and nitrate reductase Z (NRZ)). Nitrate reductase A can express under the condition of high levels of nitrate in environment; while the expression of nitrate reductase Z doesn't depend on nitrate levels or anaerobiosis. Nitrate and hydrogen atom will be catalyzed to form nitrite and water during nitrate reduction.

Proteins:
Oxidoreductase; NADH-quinone oxidoreductase subunit H; NADH-quinone oxidoreductase subunit J; NADH-quinone oxidoreductase subunit K; NADH-quinone oxidoreductase subunit N; Uncharacterized protein; NADH-quinone oxidoreductase subunit B; NADH-quinone oxidoreductase subunit I

Genes in the diagram:
HRAG_01500

Compounds and other labels in the diagram:
"a menaquinol"; "a menaquinone"; 4Fe-4S; Hydrogen Ion; NAD; NADH; NAD  H+; Nitrate; Nitrite; Protein; Water

Pathway: Nitrate Reduction VIII (SMP0353667)